MapMan bin: Protein modification > targeting peptide maturation > mitochondrion > MPP mitochondrial signal peptidase heterodimer
Species: Amborella trichopoda
Database: MapMan bin assignment (PLAZA 5.0)
Identifier: 18.11.2.2
Parent bin: Protein modification > targeting peptide maturation > mitochondrion
Child terms with annotated genes: Protein modification > targeting peptide maturation > mitochondrion > MPP mitochondrial signal peptidase heterodimer > subunit alpha (2); Protein modification > targeting peptide maturation > mitochondrion > MPP mitochondrial signal peptidase heterodimer > subunit beta (2)

Protein modification > targeting peptide maturation > mitochondrion > MPP mitochondrial signal peptidase heterodimer > subunit alpha (2):
- ATR0772G211
- ATR0705G065

Protein modification > targeting peptide maturation > mitochondrion > MPP mitochondrial signal peptidase heterodimer > subunit beta (2):
- ATR0064G024
- ATR0749G047
